Taurine and hypotaurine metabolism - Methylomonas sp. LW13
KEGG pathway metl00430
Organism: Methylomonas sp. LW13 (Prokaryotes > Bacteria > other Gammaproteobacteria > Methylomonas)
Projected from a reference pathway through KEGG orthologs, so not all of it need apply to this organism.
Class: Metabolism > Metabolism of other amino acids

[Phosphate acetyltransferase-acetate kinase pathway, acetyl-CoA => acetate (module M00579, complete in this genome)]
1) Acetyl-CoA <=> Acetyl phosphate. Acetyl-CoA + Orthophosphate <=> CoA + Acetyl phosphate (R00230, EC 2.3.1.8). Catalysed by phosphate acetyltransferase: U737_16670.
2) Acetyl phosphate <=> Acetate. ATP + Acetate <=> ADP + Acetyl phosphate (R00315, EC 2.7.2.1). Catalysed by acetate kinase: U737_16680.

[Further reactions]
  L-Alanine <=> Pyruvate. L-Alanine + NAD+ + H2O <=> Pyruvate + Ammonia + NADH + H+ (R00396, EC 1.4.1.1). Catalysed by alanine dehydrogenase: ald (U737_14425).

[Modules complete in this genome]
  Phosphate acetyltransferase-acetate kinase pathway, acetyl-CoA => acetate (M00579)
